# Mycolic acid biosynthesis - Micromonospora terminaliae
KEGG pathway mtem00074
Organism: Micromonospora terminaliae (Prokaryotes > Bacteria > Actinomycetota > Micromonospora)
The steps and any description are KEGG's general ones. This genome's genes are matched to them by orthology.
Class: Metabolism > Lipid metabolism

[Reactions]
  Acetyl-CoA => Malonyl-CoA. ATP + Acetyl-CoA + HCO3- <=> ADP + Orthophosphate + Malonyl-CoA (R00742, EC 6.4.1.2). Catalysed by acetyl-CoA/propionyl-CoA/long-chain acyl-CoA carboxylase, biotin carboxylase, biotin carboxyl carrier protein: GCE86_29625.
  Malonyl-CoA + Acyl-carrier protein => Malonyl-[acyl-carrier protein]. Malonyl-CoA + Acyl-carrier protein <=> CoA + Malonyl-[acyl-carrier protein] (R01626, EC 2.3.1.39). Catalysed by [acyl-carrier-protein] S-malonyltransferase: GCE86_18040.
  Long-chain trans-2-enoyl-[acyl-carrier protein] => Long-chain acyl-[acyl-carrier protein]. Long-chain acyl-[acyl-carrier protein] + NAD+ <=> Long-chain trans-2-enoyl-[acyl-carrier protein] + NADH + H+ (R13261, EC 1.3.1.118). Catalysed by meromycolic acid enoyl-[acyl-carrier protein] reductase: fabI (GCE86_15535).
  Very-long-chain trans-2-enoyl-[acyl-carrier protein] => Very-long-chain acyl-[acyl-carrier protein]. Very-long-chain acyl-[acyl-carrier protein] + NAD+ <=> Very-long-chain trans-2-enoyl-[acyl-carrier protein] + NADH + H+ (R13265, EC 1.3.1.118). Catalysed by meromycolic acid enoyl-[acyl-carrier protein] reductase: fabI.
  Ultra-long-chain mono-unsaturated trans-2-enoyl-[acyl-carrier protein] => Ultra-long-chain mono-unsaturated acyl-[acyl-carrier protein]. Ultra-long-chain mono-unsaturated acyl-[acyl-carrier protein] + NAD+ <=> Ultra-long-chain mono-unsaturated trans-2-enoyl-[acyl-carrier protein] + NADH + H+ (R13269, EC 1.3.1.118). Catalysed by meromycolic acid enoyl-[acyl-carrier protein] reductase: fabI.
  Ultra-long-chain di-unsaturated trans-2-enoyl-[acyl-carrier protein] => Ultra-long-chain di-unsaturated acyl-[acyl-carrier protein]. Ultra-long-chain di-unsaturated acyl-[acyl-carrier protein] + NAD+ <=> Ultra-long-chain di-unsaturated trans-2-enoyl-[acyl-carrier protein] + NADH + H+ (R13273, EC 1.3.1.118). Catalysed by meromycolic acid enoyl-[acyl-carrier protein] reductase: fabI.
  Very-long-chain acyl-CoA => Very-long-chain alpha-carboxyacyl-CoA. ATP + Very-long-chain acyl-CoA + HCO3- <=> ADP + Orthophosphate + Very-long-chain alpha-carboxyacyl-CoA (R13256, EC 6.4.1.-). Catalysed by acetyl-CoA/propionyl-CoA/long-chain acyl-CoA carboxylase, biotin carboxylase, biotin carboxyl carrier protein: GCE86_29625; propionyl-CoA/long-chain acyl-CoA carboxylase carboxyl transferase subunit: GCE86_29720.
  Apo-[acyl-carrier protein] => Acyl-carrier protein. CoA + Apo-[acyl-carrier protein] <=> Adenosine 3',5'-bisphosphate + Acyl-carrier protein (R01625, EC 2.7.8.7). Catalysed by holo-[acyl-carrier protein] synthase: GCE86_21810; enterobactin synthetase component D / holo-[acyl-carrier protein] synthase: GCE86_03665.

[Other genes on the map]
  GCE86_13435: acyl carrier protein [K02078]
  GCE86_18050: acyl carrier protein [K02078]
  GCE86_04960: acyl-ACP desaturase [K03921; EC 1.14.19.2, 1.14.19.11, 1.14.19.26]
